One subsystem of Path2Models BMID000000142517, a genome-scale metabolic model of Gorilla gorilla gorilla: 1 reaction and 1 gene.
The model assigns no subsystems; reactions are grouped by the KEGG pathway of their KEGG reaction, so a group may be only a fragment of its pathway. Arrows are two-way because the pipeline did not curate directions.

1. delta2-isopentenyl-diphosphate:tRNA isopentenyltransferase, EC 2.5.1.75, 2.5.1.8
   Dimethylallyl diphosphate + polynucleotide <=> diphosphate(3-) + tRNA containing 6-isopentenyladenosine  (intracellular)
   Genes: TRIT1
   KEGG R01122

Subsystem: Zeatin biosynthesis